A KEGG organism pathway
Organism: Remersonia thermophila (Eukaryotes > Fungi > Ascomycetes > Sordariomycetes)
Derived from the reference map by orthology, which does not show that the pathway is active here.

Reaction sequence 1 (genes listed for only part of it)
(1) L-Valine <=> 3-Methyl-2-oxobutanoic acid. L-Valine + 2-Oxoglutarate <=> 3-Methyl-2-oxobutanoic acid + L-Glutamate (R01214, EC 2.6.1.42). Catalysed by branched-chain amino acid aminotransferase: VTJ83DRAFT_3612 (98124654), VTJ83DRAFT_4650 (98125807), VTJ83DRAFT_5486 (98126735), VTJ83DRAFT_758 (98129061).
(2) 3-Methyl-2-oxobutanoic acid => 2-Dehydropantoate. 5,10-Methylenetetrahydrofolate + 3-Methyl-2-oxobutanoic acid + H2O <=> Tetrahydrofolate + 2-Dehydropantoate (R01226, EC 2.1.2.11). Catalysed by 3-methyl-2-oxobutanoate hydroxymethyltransferase: VTJ83DRAFT_5542 (98126798).
(3) 2-Dehydropantoate <=> (R)-Pantoate. (R)-Pantoate + NADP+ <=> 2-Dehydropantoate + NADPH + H+ (R02472, EC 1.1.1.169). Catalysed by 2-dehydropantoate 2-reductase: VTJ83DRAFT_4133 (98125233).
(4) New starting compound: L-Aspartate => beta-Alanine. Reaction R00489. No gene is listed for this step.
(5) (R)-Pantoate + beta-Alanine => Pantothenate. ATP + (R)-Pantoate + beta-Alanine <=> AMP + Diphosphate + Pantothenate (R02473, EC 6.3.2.1). Catalysed by pantoate--beta-alanine ligase: VTJ83DRAFT_5092 (98126298).

Reaction sequence 2 (genes listed for only part of it)
(1) Pantothenate => D-4'-Phosphopantothenate. ATP + Pantothenate <=> ADP + D-4'-Phosphopantothenate (R03018, EC 2.7.1.33). Catalysed by type II pantothenate kinase: VTJ83DRAFT_3883 (98124954).
(2) D-4'-Phosphopantothenate => (R)-4'-Phosphopantothenoyl-L-cysteine. ATP + D-4'-Phosphopantothenate + L-Cysteine <=> AMP + Diphosphate + (R)-4'-Phosphopantothenoyl-L-cysteine (R04230, EC 6.3.2.51). Catalysed by phosphopantothenate---cysteine ligase (ATP): VTJ83DRAFT_1677 (98122506).
(3) (R)-4'-Phosphopantothenoyl-L-cysteine => Pantetheine 4'-phosphate. (R)-4'-Phosphopantothenoyl-L-cysteine <=> Pantetheine 4'-phosphate + CO2 (R03269, EC 4.1.1.36). Catalysed by phosphopantothenoylcysteine decarboxylase: VTJ83DRAFT_3574 (98124611).
(4) Pantetheine 4'-phosphate <=> Dephospho-CoA. Reaction R03035. No gene is listed for this step.
(5) Dephospho-CoA => CoA. ATP + Dephospho-CoA <=> ADP + CoA (R00130, EC 2.7.1.24). Catalysed by dephospho-CoA kinase: VTJ83DRAFT_969 (98129314).

Further reactions
* 3-Aminopropanal => beta-Alanine. 3-Aminopropanal + NAD+ + H2O <=> beta-Alanine + NADH + H+ (R00904, EC 1.2.1.3). Catalysed by aldehyde dehydrogenase (NAD+): VTJ83DRAFT_1011 (98121768), VTJ83DRAFT_6328 (98127671), VTJ83DRAFT_6996 (98128412).
* CoA + Apo-[acyl-carrier protein] => Acyl-carrier protein + Adenosine 3',5'-bisphosphate. CoA + Apo-[acyl-carrier protein] <=> Adenosine 3',5'-bisphosphate + Acyl-carrier protein (R01625, EC 2.7.8.-). Catalysed by 4'-phosphopantetheinyl transferase: VTJ83DRAFT_3734 (98124789).
* Pyruvate => (S)-2-Acetolactate. (S)-2-Acetolactate + CO2 <=> 2 Pyruvate (R00226, EC 2.2.1.6). Catalysed by acetolactate synthase I/II/III large subunit: VTJ83DRAFT_5105 (98126313); acetolactate synthase I/III small subunit: VTJ83DRAFT_6720 (98128107).
* (S)-2-Acetolactate => (R)-2,3-Dihydroxy-3-methylbutanoate. (R)-2,3-Dihydroxy-3-methylbutanoate + NADP+ <=> (S)-2-Acetolactate + NADPH + H+ (R04439, EC 1.1.1.86). Catalysed by ketol-acid reductoisomerase: VTJ83DRAFT_7246 (98128691).
* (R)-2,3-Dihydroxy-3-methylbutanoate => 3-Methyl-2-oxobutanoic acid. (R)-2,3-Dihydroxy-3-methylbutanoate <=> 3-Methyl-2-oxobutanoic acid + H2O (R04441, EC 4.2.1.9). Catalysed by dihydroxy-acid dehydratase: VTJ83DRAFT_1390 (98122188), VTJ83DRAFT_3346 (98124358).
* Pantetheine => Pantetheine 4'-phosphate. ATP + Pantetheine <=> ADP + Pantetheine 4'-phosphate (R02971, EC 2.7.1.33). Catalysed by type II pantothenate kinase: VTJ83DRAFT_3883.
* N-((R)-Pantothenoyl)-L-cysteine => (R)-4'-Phosphopantothenoyl-L-cysteine. ATP + N-((R)-Pantothenoyl)-L-cysteine <=> ADP + (R)-4'-Phosphopantothenoyl-L-cysteine (R04391, EC 2.7.1.33). Catalysed by type II pantothenate kinase: VTJ83DRAFT_3883.

The pathway described above: Pantothenate and CoA biosynthesis - Remersonia thermophila
KEGG pathway rthe00770
Class: Metabolism > Metabolism of cofactors and vitamins

Modules complete in this genome
* Valine/isoleucine biosynthesis, pyruvate => valine / 2-oxobutanoate => isoleucine (M00019)
